serotonin and melatonin biosynthesis

Organism: Quercus lobata
Source: ValleyoakCyc enzyme list, placed on PMN pathways by enzyme name (computationally predicted pathway/genome database)

Reactions in order:
1. (6R)-L-erythro-5,6,7,8-tetrahydrobiopterin + L-tryptophan + dioxygen => 5-hydroxy-L-tryptophan + 4a-hydroxy-L-erythro-5,6,7,8-tetrahydrobiopterin (EC 1.14.16.4; TRYPTOPHAN-5-MONOOXYGENASE-RXN)
   no enzyme is linked to this step in the database
2. 5-hydroxy-L-tryptophan + H+ => serotonin + CO2 (EC 4.1.1.28; RXN3DJ-170)
   enzyme: 5-hydroxy-L-tryptophan decarboxylase, encoded by QL04P048531, QL05P054444
3. acetyl-CoA + serotonin => H+ + coenzyme A + N-acetyl-serotonin (EC 2.3.1.87; RXN3DJ-35528)
   no enzyme is linked to this step in the database
4. S-adenosyl-L-methionine + N-acetyl-serotonin => H+ + S-adenosyl-L-homocysteine + melatonin (EC 2.1.1.4; ACETYLSEROTONIN-O-METHYLTRANSFERASE-RXN)
   enzyme: hydroxyindole O-methyltransferase, encoded by QL11P052670, QL11P052706, QL11P052720, QL11P052735, QL11P052746, QL11P052766, QL11P052778, QL11P052810

Genes (10): QL04P048531, QL05P054444, QL11P052670, QL11P052706, QL11P052720, QL11P052735, QL11P052746, QL11P052766, QL11P052778, QL11P052810

Identifier: PWY-6030
Pathway class: Hormone, Neurotransmitter, and Signaling Molecule Biosynthesis
Evidence in the reference record: computational

Summary (from the reference record of this pathway):
Background Serotonin and melatonin are both derived from the amino acid L-tryptophan. Serotonin is a monoamine neurotransmitter found in the CNS and gut. In the CNS, it is causally involved in the regulation of mood, sleep, appetite, memory and learning [PMID 16615082]. Modulation of serotonin at synapses is the modus operandi of several classes of antidepressants. Serotonin in the periphery is expressed in the enterochromaffin cells of the gastrointestinal tract and regulates gut motility. Released from the enterochromaffin cells, it is taken up by platelets and plays a role in primary homeostasis and cell mediated immune responses [PMID 19630576]. Circulating serotonin derived from peripheral tissues is primarily metabolized in the liver to 5-hydroxyindole acetate, which is excreted in the urine, see serotonin degradation. Melatonin is a hormone regulating a number of different physiological functions including sleep induction, circadian rhythm, oxidative stress and immune response [PMID 9674691]. It is synthesized nocturnally in the pineal gland [PMID 20478436]. About this Pathway The biosynthesis of serotonin and melatonin utilize some common reactions starting from L-tryptophan. Tryptophan hydroxylase catalyzes the rate-limiting step of serotonin biosynthesis, the oxidation of L-tryptophan to 5-hydroxy-L-tryptophan [PMID 12379098]. The reaction, which occurs in the presence of molecular oxygen, requires tetrahydrobiopterin as a cofactor. Aromatic L-amino-acid decarboxylase is a pyridoxal 5-phosphate (PLP)-dependent enzyme that catalyzes the decarboxylation of 5-hydroxy-L-tryptophan to the indoleamine serotonin [PMID 1540578]. Serotonin N-acetyltransferase catalyzes the N-acetylation of serotonin to N-acetylserotonin, the rate-limiting step in melatonin synthesis. It is this enzyme which controls the circadian rhythm of melatonin production by the pineal gland. In all vertebrates, enzyme activity is highest at night time and activity decreases very rapidly upon exposure to light [PMID 9238858]. Rhythms in the mammalian pineal gland are set by afferent information derived from the endogenous clock in the hypothalamic suprachiasmatic nucleus (SCN). Acetylserotonin O-methyltransferase is the last enzyme of the melatonin biosynthesis pathway, catalyzing the transfer of a methyl group from S-adenosyl-L-methionine onto N-acetyl-serotonin, to produce melatonin. Melatonin levels are under strong genetic influence and have heterogeneous expression among individuals [PMID 21517957]. Abnormal melatonin synthesis has been reported as a risk factor for a variety of medical conditions, such as diabetes and psychiatric disorders [PMID 18516223].
